Organism: Enorma shizhengliae. Proteins placed by automatic annotation (unreviewed entries).

Member: UDP-glucose--hexose-1-phosphate uridylyltransferase (EC 2.7.7.12). Genes: galT (GJE22_06705, A0A7K0GA40)
  alpha-D-galactose 1-phosphate + UDP-alpha-D-glucose = alpha-D-glucose 1-phosphate + UDP-alpha-D-galactose [RHEA:13989]
Member: UDP-glucose 4-epimerase (EC 5.1.3.2). Genes: galE (GJE22_04930, A0A7K0G961)
  UDP-alpha-D-glucose = UDP-alpha-D-galactose [RHEA:22168]

Pathway: galactose metabolism (carbohydrate metabolism) in Enorma shizhengliae.
